RNA polymerase - Flavobacterium galactosidilyticum
KEGG pathway fgc03020
Organism: Flavobacterium galactosidilyticum (Prokaryotes > Bacteria > Bacteroidota > Flavobacterium)
Genes are placed on KEGG's reference pathway by orthology. The organism may not use every step.
Class: Genetic Information Processing > Transcription

[Genes]
rpoB (LNP27_00590): (GenBank) DNA-directed RNA polymerase subunit beta [K03043; EC 2.7.7.6]
rpoC (LNP27_00585): (GenBank) DNA-directed RNA polymerase subunit beta' [K03046; EC 2.7.7.6]
LNP27_01355: DNA-directed RNA polymerase subunit alpha [K03040; EC 2.7.7.6]
